Fe-Mo cofactor biosynthesis in Streptomyces calidiresistens

Class: Cofactor biosynthesis. Proteins placed by automatic annotation (unreviewed entries).

Other members. Genes: FOE67_04685 (A0A7W3T0U0)
